5-phospho-alpha-D-ribose 1-diphosphate biosynthesis in Rhizobacter koreensis

Class: Metabolic intermediate biosynthesis. Proteins placed by automatic annotation (unreviewed entries).

Sub-pathway: 5-phospho-alpha-D-ribose 1-diphosphate from D-ribose 5-phosphate (route I)
Step 1 of 1: ribose-phosphate diphosphokinase (EC 2.7.6.1). Genes: prs (HQN59_12920, A0A7Y6TX50)
  D-ribose 5-phosphate + ATP = 5-phospho-alpha-D-ribose 1-diphosphate + AMP + H(+) [RHEA:15609]
